Fatty acid beta-oxidation in Ferrimonas balearica DSM 9799

Class: Lipid metabolism. Proteins placed by automatic annotation (unreviewed entries).

Member: enoyl-CoA hydratase (EC 4.2.1.17); 3-hydroxyacyl-CoA dehydrogenase (EC 1.1.1.35); 3-hydroxybutyryl-CoA epimerase (EC 5.1.2.3); Delta(3)-Delta(2)-enoyl-CoA isomerase (EC 5.3.3.8). Genes: fadB (Fbal_0012, E1SUM1)
  a (3S)-3-hydroxyacyl-CoA = a (2E)-enoyl-CoA + H2O [RHEA:16105]
  a (3S)-3-hydroxyacyl-CoA + NAD(+) = a 3-oxoacyl-CoA + NADH + H(+) [RHEA:22432]
  a 4-saturated-(3S)-3-hydroxyacyl-CoA = a (3E)-enoyl-CoA + H2O [RHEA:20724]
  (3S)-3-hydroxybutanoyl-CoA = (3R)-3-hydroxybutanoyl-CoA [RHEA:21760]
  a (3E)-enoyl-CoA = a 4-saturated (2E)-enoyl-CoA [RHEA:45228]
  a (3Z)-enoyl-CoA = a 4-saturated (2E)-enoyl-CoA [RHEA:45900]
Member: long-chain-acyl-CoA dehydrogenase (EC 1.3.8.8); medium-chain acyl-CoA dehydrogenase (EC 1.3.8.7). Genes: Fbal_2271 (E1SLB0), Fbal_2216 (E1SWD7)
  a long-chain 2,3-saturated fatty acyl-CoA + oxidized [electron-transfer flavoprotein] + H(+) = a long-chain (2E)-enoyl-CoA + reduced [electron-transfer flavoprotein] [RHEA:17721]
  a medium-chain 2,3-saturated fatty acyl-CoA + oxidized [electron-transfer flavoprotein] + H(+) = a medium-chain (2E)-enoyl-CoA + reduced [electron-transfer flavoprotein] [RHEA:14477]
Member: acetyl-CoA C-acyltransferase (EC 2.3.1.16). Genes: fadI (Fbal_2631, E1SQ61), fadA (Fbal_0011, E1SUM0)
  an acyl-CoA + acetyl-CoA = a 3-oxoacyl-CoA + CoA [RHEA:21564]
Member: 3-hydroxyacyl-CoA dehydrogenase (EC 1.1.1.35). Genes: Fbal_2630 (E1SQ60)
  a (3S)-3-hydroxyacyl-CoA + NAD(+) = a 3-oxoacyl-CoA + NADH + H(+) [RHEA:22432]
